Organism: Beta vulgaris subsp. vulgaris
Source: SugarbeetCyc enzyme list, placed on PMN pathways by enzyme name (computationally predicted pathway/genome database)

Reaction steps:
1. acetyl-CoA + a [carboxyl-carrier protein dimer]-N6-carboxybiotinyl-L-lysine => malonyl-CoA + a [biotin carboxyl-carrier-protein dimer]-N6-biotinyl-L-lysine (EC 2.1.3.15)
   no enzyme is linked to this step in the database
2. malonyl-CoA + a soluble [acyl-carrier protein] => coenzyme A + a malonyl-[acp] (EC 2.3.1.39)
   enzyme: [acyl-carrier-protein] S-malonyltransferase, encoded by BV7_175090_SHRQ
3. acetyl-CoA + a malonyl-[acp] + H+ => an acetoacetyl-[acp] + coenzyme A + CO2 (EC 2.3.1.180)
   enzyme: beta-ketoacyl-ACP synthase, encoded by BV5_097880_CTQC

Genes (2): BV7_175090_SHRQ, BV5_097880_CTQC

The pathway described above is: fatty acid biosynthesis initiation I

Identifier: PWY-4381
Synonyms: de novo fatty acid biosynthesis, initial reactions; fatty acid biosynthesis initiation (bacteria and plants)
Pathway class: Fatty Acid Biosynthesis Initiation
Part of: superpathway of fatty acid biosynthesis II (plant)
Linked pathways: an acetoacetyl-[acp] -> palmitate biosynthesis II (bacteria and plants) -> fatty acid elongation -- saturated; acetyl-CoA -> pyruvate decarboxylation to acetyl CoA
Evidence in the reference record: experimental

Summary (from the reference record of this pathway):
Plant fatty acids are synthesized mainly in leaf mesophyll cells, seeds, and oil-accumulating fruits. The process occurs mainly in plastids, although mitochondria are also capable of synthesizing fatty acids [PMID 14660674]. The initial condensation of an acetyl group and a malonyl group to give rise to acetoacetyl-ACP is carried out by the condensing enzyme β-ketoacyl-[acp] synthase III. This plant enzyme specifically uses a malonyl-[acp] and acetyl-CoA. There is no evidence for the existence of a other enzymes capable of using acetyl-ACP, as seen in bacteria (see superpathway of fatty acid biosynthesis initiation) [PMID 12624762]. acetyl-CoA carboxylase complex is the controlling point for the flux of carbon into lipids. It is a biotin-containing multi-enzyme complex with two activities, biotin carboxylase and carboxyl transferase, catalyzing two half reactions condensing HCO3- with acetyl-CoA to yield malonyl-CoA: 1) a [biotin carboxyl-carrier-protein dimer]-N6-biotinyl-L-lysine + hydrogen carbonate + ATP => phosphate + a [carboxyl-carrier protein dimer]-N6-carboxybiotinyl-L-lysine + ADP + H+ (biotin carboxylase) 2) acetyl-CoA + a [carboxyl-carrier protein dimer]-N6-carboxybiotinyl-L-lysine => malonyl-CoA + a [biotin carboxyl-carrier-protein dimer]-N6-biotinyl-L-lysine (carboxyl transferase) Plants generally have two isoforms of acetyl-CoA carboxylase, the heteromeric form and the homomeric form. The heteromeric form (seen here) is plastid-localized and is involved in fatty acid biosynthesis. The homomeric form is cytosolic and is involved in very-long-chain fatty acid biosynthesis and synthesis of flavonoids.
